Organism: Zea mays. Proteins placed by automatic annotation (unreviewed entries).

Sub-pathway: 7,8-dihydroneopterin triphosphate from GTP
Step 1 of 1: GTP cyclohydrolase I (EC 3.5.4.16). Genes: B6TEC8, LOC100283069 (A0A1D6DUT0)
  GTP + H2O = 7,8-dihydroneopterin 3'-triphosphate + formate + H(+) [RHEA:17473]

Not placed at a step:
Other members. Genes: B4FH02, B4FQM7, LOC100193984 (A0A804UMX5)

Pathway: 7,8-dihydroneopterin triphosphate biosynthesis (cofactor biosynthesis) in Zea mays.
